# RNA polymerase - Sphingobium phenoxybenzoativorans
KEGG pathway spph03020
Organism: Sphingobium phenoxybenzoativorans (Prokaryotes > Bacteria > Alphaproteobacteria > Sphingobium)
Derived from the reference map by orthology, which does not show that the pathway is active here.
Only part of this genome's gene assignments is listed here.
Class: Genetic Information Processing > Transcription

Genes
  KFK14_15975: DNA-directed RNA polymerase subunit alpha [K03040; EC 2.7.7.6]
  rpoB (KFK14_15115): DNA-directed RNA polymerase subunit beta [K03043; EC 2.7.7.6]
  rpoC (KFK14_15120): DNA-directed RNA polymerase subunit beta' [K03046; EC 2.7.7.6]
  KFK14_22005: DNA-directed RNA polymerase subunit omega [K03060; EC 2.7.7.6]
